Organism: Croceibacterium atlanticum. Proteins placed by automatic annotation (unreviewed entries).

Other members. Genes: gatY (WYH_02997, A0A0F7KUJ2)

Pathway: Calvin cycle (carbohydrate biosynthesis) in Croceibacterium atlanticum.
